Tyrosine metabolism - Roseovarius phycicola
KEGG pathway rphc00350
Organism: Roseovarius phycicola (Prokaryotes > Bacteria > Alphaproteobacteria > Roseovarius)
The steps and any description are KEGG's general ones. This genome's genes are matched to them by orthology.
Only part of this genome's gene assignments is listed here.
Class: Metabolism > Amino acid metabolism

Tyrosine degradation, tyrosine => homogentisate (module M00044, partly present):
1) L-Tyrosine <=> 3-(4-Hydroxyphenyl)pyruvate. L-Tyrosine + 2-Oxoglutarate <=> 3-(4-Hydroxyphenyl)pyruvate + L-Glutamate (R00734, EC 2.6.1.1, 2.6.1.57, 2.6.1.9). Catalysed by aspartate aminotransferase: RZ517_12870; histidinol-phosphate aminotransferase: RZ517_01380, hisC (RZ517_04365), RZ517_06105; aromatic-amino-acid transaminase: RZ517_01625.
2) 3-(4-Hydroxyphenyl)pyruvate => Homogentisate. Reaction R02521.
3) Homogentisate => 4-Maleylacetoacetate. Homogentisate + Oxygen <=> 4-Maleylacetoacetate (R02519, EC 1.13.11.5). Catalysed by homogentisate 1,2-dioxygenase: hmgA (RZ517_02770).
4) 4-Maleylacetoacetate => 4-Fumarylacetoacetate. Reaction R03181.
5) 4-Fumarylacetoacetate => Acetoacetate + Fumarate. Acetoacetate + Fumarate <=> 4-Fumarylacetoacetate + H2O (R01364, EC 3.7.1.2). Catalysed by fumarylacetoacetate (FAA) hydrolase: RZ517_02765.

Further reactions:
* 5-Carboxymethyl-2-hydroxymuconate <=> 5-Carboxy-2-oxohept-3-enedioate (R04379, EC 5.3.3.10). Catalysed by 5-carboxymethyl-2-hydroxymuconate isomerase: RZ517_03095.
* Tyramine => 4-Hydroxyphenylacetaldehyde. Tyramine + H2O + Oxygen <=> 4-Hydroxyphenylacetaldehyde + Ammonia + Hydrogen peroxide (R02382, EC 1.4.3.4). Catalysed by monoamine oxidase: RZ517_02845.
* 3-Fumarylpyruvate => Pyruvate + Fumarate. 3-Fumarylpyruvate + H2O <=> Fumarate + Pyruvate (R01085, EC 3.7.1.20). Catalysed by fumarylpyruvate hydrolase: RZ517_16140.
* 4-Hydroxyphenylacetate => 3,4-Dihydroxyphenylacetate. 4-Hydroxyphenylacetate + Oxygen + NADH + H+ <=> 3,4-Dihydroxyphenylacetate + NAD+ + H2O (R02698, EC 1.14.14.9). Catalysed by 4-hydroxyphenylacetate 3-monooxygenase: RZ517_02410.
* 2,4-Dihydroxyhept-2-enedioate => Succinate semialdehyde. Succinate semialdehyde + Pyruvate <=> 2,4-Dihydroxyhept-2-enedioate (R01647, EC 4.1.2.52). Catalysed by 4-hydroxy-2-oxoheptanedioate aldolase: RZ517_02735.
* Succinate semialdehyde => Succinate. Succinate semialdehyde + NAD+ + H2O <=> Succinate + NADH + H+ (R00713, EC 1.2.1.16). Catalysed by succinate-semialdehyde dehydrogenase / glutarate-semialdehyde dehydrogenase: RZ517_00020.
* Succinate semialdehyde => Succinate. Succinate semialdehyde + NADP+ + H2O <=> Succinate + NADPH + H+ (R00714, EC 1.2.1.16, 1.2.1.79). Catalysed by succinate-semialdehyde dehydrogenase / glutarate-semialdehyde dehydrogenase: RZ517_00020.
* Dopamine => 3,4-Dihydroxyphenylacetaldehyde. Dopamine + H2O + Oxygen <=> 3,4-Dihydroxyphenylacetaldehyde + Ammonia + Hydrogen peroxide (R04300, EC 1.4.3.4). Catalysed by monoamine oxidase: RZ517_02845.
* 3-Methoxytyramine => 3-Methoxy-4-hydroxyphenylacetaldehyde. 3-Methoxytyramine + H2O + Oxygen <=> 3-Methoxy-4-hydroxyphenylacetaldehyde + Hydrogen peroxide + Ammonia (R04890, EC 1.4.3.4). Catalysed by monoamine oxidase: RZ517_02845.
* L-Noradrenaline => 3,4-Dihydroxymandelaldehyde. L-Noradrenaline + H2O + Oxygen <=> 3,4-Dihydroxymandelaldehyde + Ammonia + Hydrogen peroxide (R02532, EC 1.4.3.4). Catalysed by monoamine oxidase: RZ517_02845.
* L-Normetanephrine => 3-Methoxy-4-hydroxyphenylglycolaldehyde. L-Normetanephrine + H2O + Oxygen <=> 3-Methoxy-4-hydroxyphenylglycolaldehyde + Ammonia + Hydrogen peroxide (R04893, EC 1.4.3.4). Catalysed by monoamine oxidase: RZ517_02845.
* L-Adrenaline => 3,4-Dihydroxymandelaldehyde. L-Adrenaline + H2O + Oxygen <=> 3,4-Dihydroxymandelaldehyde + Methylamine + Hydrogen peroxide (R02919, EC 1.4.3.4). Catalysed by monoamine oxidase: RZ517_02845.
* L-Metanephrine => 3-Methoxy-4-hydroxyphenylglycolaldehyde. L-Metanephrine + H2O + Oxygen <=> 3-Methoxy-4-hydroxyphenylglycolaldehyde + Hydrogen peroxide + Methylamine (R04894, EC 1.4.3.4). Catalysed by monoamine oxidase: RZ517_02845.
* 3-Hydroxyphenylacetate => 3,4-Dihydroxyphenylacetate. 3-Hydroxyphenylacetate + Oxygen + NADH + H+ <=> 3,4-Dihydroxyphenylacetate + NAD+ + H2O (R03299, EC 1.14.14.9). Catalysed by 4-hydroxyphenylacetate 3-monooxygenase: RZ517_02410.
* 3,4-Dihydroxyphenylethyleneglycol <=> 3,4-Dihydroxymandelaldehyde. 3,4-Dihydroxyphenylethyleneglycol + NAD+ <=> 3,4-Dihydroxymandelaldehyde + NADH + H+ (R04880, EC 1.1.1.1). Catalysed by S-(hydroxymethyl)glutathione dehydrogenase / alcohol dehydrogenase: RZ517_17245.
